Transport, Inner Membrane in Porphyrobacter neustonensis DSM 9434
Subsystem of EMBL GEMs Porphyrobacter neustonensis DSM 9434, a genome-scale metabolic model of Porphyrobacter neustonensis DSM 9434. It holds 89 reactions and 27 genes.
The model file names no subsystems; reactions are grouped by the subsystem or pathway that their identifiers have in BiGG, VMH, KEGG or MetaCyc, so a group may be only a fragment of its pathway.

- 2-Acyl-sn-glycero-3-phosphoethanolamine (n-C12:0) [periplasm] → 2-Acyl-sn-glycero-3-phosphoethanolamine (n-C12:0) [cytosol]. 2-Acyl-sn-glycero-3-phosphoethanolamine (n-C12:0) transporter via facilitated diffusion (periplasm), no gene assigned.
- 2-Acyl-sn-glycero-3-phosphoethanolamine (n-C14:0) [periplasm] → 2-Acyl-sn-glycero-3-phosphoethanolamine (n-C14:0) [cytosol]. 2-Acyl-sn-glycero-3-phosphoethanolamine (n-C14:0) transporter via facilitated diffusion (periplasm), no gene assigned.
- 2-Acyl-sn-glycero-3-phosphoethanolamine (n-C14:1) [periplasm] → 2-Acyl-sn-glycero-3-phosphoethanolamine (n-C14:1) [cytosol]. 2-Acyl-sn-glycero-3-phosphoethanolamine (n-C14:1) transporter via facilitated diffusion (periplasm), no gene assigned.
- 2-Acyl-sn-glycero-3-phosphoethanolamine (n-C16:1) [periplasm] → 2-Acyl-sn-glycero-3-phosphoethanolamine (n-C16:1) [cytosol]. 2-Acyl-sn-glycero-3-phosphoethanolamine (n-C16:1) transporter via facilitated diffusion (periplasm), no gene assigned.
- 2-Acyl-sn-glycero-3-phosphoglycerol (n-C12:0) [periplasm] → 2-Acyl-sn-glycero-3-phosphoglycerol (n-C12:0) [cytosol]. 2-Acyl-sn-glycero-3-phosphoglycerol (n-C12:0) transporter via facilitated diffusion (periplasm), no gene assigned.
- 2-Acyl-sn-glycero-3-phosphoglycerol (n-C14:0) [periplasm] → 2-Acyl-sn-glycero-3-phosphoglycerol (n-C14:0) [cytosol]. 2-Acyl-sn-glycero-3-phosphoglycerol (n-C14:0) transporter via facilitated diffusion (periplasm), no gene assigned.
- 2-Acyl-sn-glycero-3-phosphoglycerol (n-C14:1) [periplasm] → 2-Acyl-sn-glycero-3-phosphoglycerol (n-C14:1) [cytosol]. 2-Acyl-sn-glycero-3-phosphoglycerol (n-C14:1) transporter via facilitated diffusion (periplasm), no gene assigned.
- 2-Acyl-sn-glycero-3-phosphoglycerol (n-C16:1) [periplasm] → 2-Acyl-sn-glycero-3-phosphoglycerol (n-C16:1) [cytosol]. 2-Acyl-sn-glycero-3-phosphoglycerol (n-C16:1) transporter via facilitated diffusion (periplasm), no gene assigned.
- 2-Acyl-sn-glycero-3-phosphoglycerol (n-C18:0) [periplasm] → 2-Acyl-sn-glycero-3-phosphoglycerol (n-C18:0) [cytosol]. 2-Acyl-sn-glycero-3-phosphoglycerol (n-C18:0) transporter via facilitated diffusion (periplasm), no gene assigned.
- 2-Acyl-sn-glycero-3-phosphoglycerol (n-C18:1) [periplasm] → 2-Acyl-sn-glycero-3-phosphoglycerol (n-C18:1) [cytosol]. 2-Acyl-sn-glycero-3-phosphoglycerol (n-C18:1) transporter via facilitated diffusion (periplasm), no gene assigned.
- H+ [periplasm] + 4-Hydroxyphenylacetate [periplasm] → H+ [cytosol] + 4-Hydroxyphenylacetate [cytosol]. 4 hydroxyphenylacetate transport in via proton symport periplasm, encoded by WP_082925473.1.
- Agmatine [cytosol] + L-Arginine [periplasm] ⇌ L-Arginine [cytosol] + Agmatine [periplasm]. Arginine/agmatine antiport (periplasm), encoded by WP_068350368.1.
- Arsenite [cytosol] + Sodium [periplasm] → Sodium [cytosol] + Arsenite [periplasm]. Arsenite transporter via sodium antiport (periplasm), encoded by WP_068349156.1.
- L-Aspartate [periplasm] + H+ [periplasm] → L-Aspartate [cytosol] + H+ [cytosol]. L-aspartate transport in via proton symport (periplasm), encoded by WP_068349475.1.
- ATP [cytosol] + H2O [cytosol] + Butanesulfonate [periplasm] → ADP [cytosol] + Butanesulfonate [cytosol] + H+ [cytosol] + Phosphate [cytosol]. Butanesulfonate transport via ABC system (periplasm), no gene assigned.
- Cadmium [cytosol] + H+ [periplasm] + Potassium [periplasm] → H+ [cytosol] + Potassium [cytosol] + Cadmium [periplasm]. Cadmium (Cd+2) transport out via proton antiport (periplasm), encoded by WP_068351441.1 and WP_068351444.1 and WP_068351447.1 and WP_068351450.1.
- ATP [cytosol] + H2O [cytosol] + Choline [periplasm] → ADP [cytosol] + Choline [cytosol] + H+ [cytosol] + Phosphate [cytosol]. Choline transport via ABC system (periplasm), no gene assigned.
- CO2 [periplasm] ⇌ CO2 [cytosol]. CO2 transporter via diffusion (periplasm), spontaneous (no gene).
- Co2+ [cytosol] + H+ [periplasm] + Potassium [periplasm] → H+ [cytosol] + Potassium [cytosol] + Co2+ [periplasm]. Cobalt transport out via proton antiporter (periplasm), encoded by WP_068351441.1 and WP_068351444.1 and WP_068351447.1 and WP_068351450.1.
- L-Carnitine [periplasm] + H+ [periplasm] ⇌ L-Carnitine [cytosol] + H+ [cytosol]. L-carnitine outward transport (H+ antiport), encoded by WP_068350890.1 or WP_068352220.1.
- L-Cysteine [cytosol] → L-Cysteine [periplasm]. L-cysteine export via facilitated transport, encoded by WP_068349810.1.
- ATP [cytosol] + H2O [cytosol] + Ethanesulfonate [periplasm] → ADP [cytosol] + Ethanesulfonate [cytosol] + H+ [cytosol] + Phosphate [cytosol]. Ethanesulfonate transport via ABC system (periplasm), no gene assigned.
- Ethanol [periplasm] ⇌ Ethanol [cytosol]. Ethanol reversible transport via diffusion (periplasm), spontaneous (no gene).
- ATP [cytosol] + CoA [cytosol] + H+ [periplasm] + Isobutyrate [periplasm] → AMP [cytosol] + H+ [cytosol] + Diphosphate [cytosol] + Isobutyryl-CoA [cytosol]. Fatty-acid--CoA ligase (isobutanoate transport via vectoral Co-A coupling), encoded by WP_068352452.1.
- ATP [cytosol] + CoA [cytosol] + Butyrate (n-C4:0) [periplasm] + H+ [periplasm] → AMP [cytosol] + Butanoyl-CoA [cytosol] + H+ [cytosol] + Diphosphate [cytosol]. Fatty-acid--CoA ligase (butanoate transport via vectoral Co-A coupling), encoded by WP_068352452.1.
- ATP [cytosol] + CoA [cytosol] + H+ [periplasm] + 3-Methylbutanoic acid [periplasm] → AMP [cytosol] + H+ [cytosol] + Diphosphate [cytosol] + Isovaleryl-CoA [cytosol]. Fatty-acid--CoA ligase (isovalerate transport via vectoral Co-A coupling), encoded by WP_068352452.1.
- Fe2+ [cytosol] + H+ [periplasm] + Potassium [periplasm] → H+ [cytosol] + Potassium [cytosol] + Fe2+ [periplasm]. Iron(II) transport out via antiport (periplasm), encoded by WP_068351441.1 and WP_068351444.1 and WP_068351447.1 and WP_068351450.1.
- Enterochelin [cytosol] + H+ [periplasm] → H+ [cytosol] + Enterochelin [periplasm]. Enterochelin transport (secretion), no gene assigned.
- L-Fucose [periplasm] + H+ [periplasm] ⇌ L-Fucose [cytosol] + H+ [cytosol]. L-fucose transport via proton symport (periplasm), encoded by WP_068350871.1.
- D-Galacturonate [periplasm] + H+ [periplasm] ⇌ D-Galacturonate [cytosol] + H+ [cytosol]. D-galacturonate transport via proton symport, reversible (periplasm), encoded by WP_068352170.1.
- D-Glucuronate [periplasm] + H+ [periplasm] ⇌ D-Glucuronate [cytosol] + H+ [cytosol]. D-glucuronate transport via proton symport, reversible (periplasm), encoded by WP_068352170.1.
- L-Glutamate [periplasm] + H+ [periplasm] ⇌ L-Glutamate [cytosol] + H+ [cytosol]. L-glutamate transport via proton symport, reversible (periplasm), encoded by WP_068349475.1.
- ATP [cytosol] + H2O [cytosol] + Glycerol 3-phosphate [periplasm] → ADP [cytosol] + Glycerol 3-phosphate [cytosol] + H+ [cytosol] + Phosphate [cytosol]. Sn-Glycerol 3-phosphate transport via ABC system (periplasm) (EC 3.6.3.20), no gene assigned.
- Glycerol [cytosol] ⇌ Glycerol [periplasm]. Glycerol transport via channel (periplasm), spontaneous (no gene).
- H2O [periplasm] ⇌ H2O [cytosol]. H2O transport via diffusion (periplasm), spontaneous (no gene).
- H+ [periplasm] + Hexanoate (n-C6:0) [periplasm] ⇌ H+ [cytosol] + Hexanoate (n-C6:0) [cytosol]. Hexanoate transport via proton symport, reversible (periplasm), no gene assigned.
- ATP [cytosol] + H2O [cytosol] + Potassium [periplasm] → ADP [cytosol] + Potassium [cytosol] + Phosphate [cytosol] + H+ [periplasm]. H+/K+ gastric/non-gastric P-ATPase and ABC ATPase (periplasm) (EC 3.6.3.12), encoded by WP_068350706.1 and WP_068350707.1 and WP_068353977.1.
- Hypoxanthine [periplasm] ⇌ Hypoxanthine [cytosol]. Hypoxanthine transport (periplasm), no gene assigned.
- H+ [cytosol] + Indole [cytosol] → H+ [periplasm] + Indole [periplasm]. Indole transport via proton symport, irreversible (periplasm), encoded by WP_068353205.1 or (WP_068353198.1 and WP_068353205.1) or (WP_068350219.1 and WP_068353198.1 and WP_068353205.1).
- Myo-Inositol [periplasm] + Sodium [periplasm] → Myo-Inositol [cytosol] + Sodium [cytosol]. Na+/myo-inositol symporter (periplasm), encoded by WP_068350688.1.
- ATP [cytosol] + H2O [cytosol] + Isethionic acid [periplasm] → ADP [cytosol] + H+ [cytosol] + Isethionic acid [cytosol] + Phosphate [cytosol]. Isethionate transport via ABC system (periplasm), no gene assigned.
- H+ [periplasm] + Melibiose [periplasm] → H+ [cytosol] + Melibiose [cytosol]. Melibiose transport in via symport (periplasm), encoded by WP_068350772.1.
- Methanol [periplasm] ⇌ Methanol [cytosol]. Methanol reversible transport via diffusion (periplasm), spontaneous (no gene).
- Nickel [cytosol] + H+ [periplasm] + Potassium [periplasm] → H+ [cytosol] + Potassium [cytosol] + Nickel [periplasm]. Nickel transport out via antiport (periplasm), encoded by WP_068351441.1 and WP_068351444.1 and WP_068351447.1 and WP_068351450.1.
- Formate [cytosol] + Oxalate [periplasm] ⇌ Oxalate [cytosol] + Formate [periplasm]. Oxalate:Formate antiporter (periplasm), no gene assigned.
- ATP [cytosol] + H2O [cytosol] + 1,2-didodecanoyl-sn-glycerol 3-phosphate [cytosol] → ADP [cytosol] + H+ [cytosol] + Phosphate [cytosol] + 1,2-didodecanoyl-sn-glycerol 3-phosphate [periplasm]. Phosphatidate transport via ABC system (n-C12:0, periplasm), encoded by WP_068349392.1 or WP_068353740.1.
- ATP [cytosol] + H2O [cytosol] + 1,2-ditetradecanoyl-sn-glycerol 3-phosphate [cytosol] → ADP [cytosol] + H+ [cytosol] + Phosphate [cytosol] + 1,2-ditetradecanoyl-sn-glycerol 3-phosphate [periplasm]. Phosphatidate transport via ABC system (n-C14:0, periplasm), encoded by WP_068349392.1 or WP_068353740.1.
- ATP [cytosol] + H2O [cytosol] + 1,2-ditetradec-7-enoyl-sn-glycerol 3-phosphate [cytosol] → ADP [cytosol] + H+ [cytosol] + Phosphate [cytosol] + 1,2-ditetradec-7-enoyl-sn-glycerol 3-phosphate [periplasm]. Phosphatidate transport via ABC system (n-C14:1, periplasm), encoded by WP_068349392.1 or WP_068353740.1.
- ATP [cytosol] + H2O [cytosol] + 1,2-dihexadecanoyl-sn-glycerol 3-phosphate [cytosol] → ADP [cytosol] + H+ [cytosol] + Phosphate [cytosol] + 1,2-dihexadecanoyl-sn-glycerol 3-phosphate [periplasm]. Phosphatidate transport via ABC system (n-C16:0, periplasm), encoded by WP_068349392.1 or WP_068353740.1.
- ATP [cytosol] + H2O [cytosol] + 1,2-dihexadec-9-enoyl-sn-glycerol 3-phosphate [cytosol] → ADP [cytosol] + H+ [cytosol] + Phosphate [cytosol] + 1,2-dihexadec-9-enoyl-sn-glycerol 3-phosphate [periplasm]. Phosphatidate transport via ABC system (n-C16:1, periplasm), encoded by WP_068349392.1 or WP_068353740.1.
- ATP [cytosol] + H2O [cytosol] + 1,2-dioctadecanoyl-sn-glycerol 3-phosphate [cytosol] → ADP [cytosol] + H+ [cytosol] + Phosphate [cytosol] + 1,2-dioctadecanoyl-sn-glycerol 3-phosphate [periplasm]. Phosphatidate transport via ABC system (n-C18:0, periplasm), encoded by WP_068349392.1 or WP_068353740.1.
- ATP [cytosol] + H2O [cytosol] + 1,2-dioctadec-11-enoyl-sn-glycerol 3-phosphate [cytosol] → ADP [cytosol] + H+ [cytosol] + Phosphate [cytosol] + 1,2-dioctadec-11-enoyl-sn-glycerol 3-phosphate [periplasm]. Phosphatidate transport via ABC system (n-C18:1, periplasm), encoded by WP_068349392.1 or WP_068353740.1.
- ATP [cytosol] + H2O [cytosol] + Phosphatidylethanolamine (didodecanoyl, n-C12:0) [cytosol] → ADP [cytosol] + H+ [cytosol] + Phosphate [cytosol] + Phosphatidylethanolamine (didodecanoyl, n-C12:0) [periplasm]. Phosphatidylethanolamine transport via ABC system (n-C12:0, periplasm), encoded by WP_068349392.1 or WP_068353740.1.
- ATP [cytosol] + H2O [cytosol] + Phosphatidylethanolamine (ditetradecanoyl, n-C14:0) [cytosol] → ADP [cytosol] + H+ [cytosol] + Phosphate [cytosol] + Phosphatidylethanolamine (ditetradecanoyl, n-C14:0) [periplasm]. Phosphatidylethanolamine transport via ABC system (n-C14:0, periplasm), encoded by WP_068349392.1 or WP_068353740.1.
- ATP [cytosol] + H2O [cytosol] + Phosphatidylethanolamine (ditetradec-7-enoyl, n-C14:1) [cytosol] → ADP [cytosol] + H+ [cytosol] + Phosphate [cytosol] + Phosphatidylethanolamine (ditetradec-7-enoyl, n-C14:1) [periplasm]. Phosphatidylethanolamine transport via ABC system (n-C14:1, periplasm), encoded by WP_068349392.1 or WP_068353740.1.
- ATP [cytosol] + H2O [cytosol] + Phosphatidylethanolamine (dihexadecanoyl, n-C16:0) [cytosol] → ADP [cytosol] + H+ [cytosol] + Phosphate [cytosol] + Phosphatidylethanolamine (dihexadecanoyl, n-C16:0) [periplasm]. Phosphatidylethanolamine transport via ABC system (n-C16:0, periplasm), encoded by WP_068349392.1 or WP_068353740.1.
- ATP [cytosol] + H2O [cytosol] + Phosphatidylethanolamine (dihexadec-9enoyl, n-C16:1) [cytosol] → ADP [cytosol] + H+ [cytosol] + Phosphate [cytosol] + Phosphatidylethanolamine (dihexadec-9enoyl, n-C16:1) [periplasm]. Phosphatidylethanolamine transport via ABC system (n-C16:1, periplasm), encoded by WP_068349392.1 or WP_068353740.1.
- ATP [cytosol] + H2O [cytosol] + Phosphatidylethanolamine (dioctadecanoyl, n-C18:0) [cytosol] → ADP [cytosol] + H+ [cytosol] + Phosphate [cytosol] + Phosphatidylethanolamine (dioctadecanoyl, n-C18:0) [periplasm]. Phosphatidylethanolamine transport via ABC system (n-C18:0, periplasm), encoded by WP_068349392.1 or WP_068353740.1.
- ATP [cytosol] + H2O [cytosol] + Phosphatidylethanolamine (dioctadec-11-enoyl, n-C18:1) [cytosol] → ADP [cytosol] + H+ [cytosol] + Phosphate [cytosol] + Phosphatidylethanolamine (dioctadec-11-enoyl, n-C18:1) [periplasm]. Phosphatidylethanolamine transport via ABC system (n-C18:1, periplasm), encoded by WP_068349392.1 or WP_068353740.1.
- ATP [cytosol] + H2O [cytosol] + Phosphatidylglycerol (didodecanoyl, n-C12:0) [cytosol] → ADP [cytosol] + H+ [cytosol] + Phosphate [cytosol] + Phosphatidylglycerol (didodecanoyl, n-C12:0) [periplasm]. Phosphatidylglycerol transport via ABC system (n-C12:0, periplasm), encoded by WP_068349392.1 or WP_068353740.1.
- ATP [cytosol] + H2O [cytosol] + Phosphatidylglycerol (ditetradecanoyl, n-C14:0) [cytosol] → ADP [cytosol] + H+ [cytosol] + Phosphate [cytosol] + Phosphatidylglycerol (ditetradecanoyl, n-C14:0) [periplasm]. Phosphatidylglycerol transport via ABC system (n-C14:0, periplasm), encoded by WP_068349392.1 or WP_068353740.1.
- ATP [cytosol] + H2O [cytosol] + Phosphatidylglycerol (ditetradec-7-enoyl, n-C14:1) [cytosol] → ADP [cytosol] + H+ [cytosol] + Phosphate [cytosol] + Phosphatidylglycerol (ditetradec-7-enoyl, n-C14:1) [periplasm]. Phosphatidylglycerol transport via ABC system (n-C14:1, periplasm), encoded by WP_068349392.1 or WP_068353740.1.
- ATP [cytosol] + H2O [cytosol] + Phosphatidylglycerol (dihexadecanoyl, n-C16:0) [cytosol] → ADP [cytosol] + H+ [cytosol] + Phosphate [cytosol] + Phosphatidylglycerol (dihexadecanoyl, n-C16:0) [periplasm]. Phosphatidylglycerol transport via ABC system (n-C16:0, periplasm), encoded by WP_068349392.1 or WP_068353740.1.
- ATP [cytosol] + H2O [cytosol] + Phosphatidylglycerol (dihexadec-9-enoyl, n-C16:1) [cytosol] → ADP [cytosol] + H+ [cytosol] + Phosphate [cytosol] + Phosphatidylglycerol (dihexadec-9-enoyl, n-C16:1) [periplasm]. Phosphatidylglycerol transport via ABC system (n-C16:1, periplasm), encoded by WP_068349392.1 or WP_068353740.1.
- ATP [cytosol] + H2O [cytosol] + Phosphatidylglycerol (dioctadecanoyl, n-C18:0) [cytosol] → ADP [cytosol] + H+ [cytosol] + Phosphate [cytosol] + Phosphatidylglycerol (dioctadecanoyl, n-C18:0) [periplasm]. Phosphatidylglycerol transport via ABC system (n-C18:0, periplasm), encoded by WP_068349392.1 or WP_068353740.1.
- ATP [cytosol] + H2O [cytosol] + Phosphatidylglycerol (dioctadec-11-enoyl, n-C18:1) [cytosol] → ADP [cytosol] + H+ [cytosol] + Phosphate [cytosol] + Phosphatidylglycerol (dioctadec-11-enoyl, n-C18:1) [periplasm]. Phosphatidylglycerol transport via ABC system (n-C18:1, periplasm), encoded by WP_068349392.1 or WP_068353740.1.
- ATP [cytosol] + H2O [cytosol] + Phosphatidylglycerophosphate (didodecanoyl, n-C12:0) [cytosol] → ADP [cytosol] + H+ [cytosol] + Phosphate [cytosol] + Phosphatidylglycerophosphate (didodecanoyl, n-C12:0) [periplasm]. Phosphatidylglycerophosphate transport via ABC system (n-C12:0, periplasm), encoded by WP_068349392.1 or WP_068353740.1.
- ATP [cytosol] + H2O [cytosol] + Phosphatidylglycerophosphate (ditetradecanoyl, n-C14:0) [cytosol] → ADP [cytosol] + H+ [cytosol] + Phosphate [cytosol] + Phosphatidylglycerophosphate (ditetradecanoyl, n-C14:0) [periplasm]. Phosphatidylglycerophosphate transport via ABC system (n-C14:0, periplasm), encoded by WP_068349392.1 or WP_068353740.1.
- ATP [cytosol] + H2O [cytosol] + Phosphatidylglycerophosphate (ditetradec-7-enoyl, n-C14:1) [cytosol] → ADP [cytosol] + H+ [cytosol] + Phosphate [cytosol] + Phosphatidylglycerophosphate (ditetradec-7-enoyl, n-C14:1) [periplasm]. Phosphatidylglycerophosphate transport via ABC system (n-C14:1, periplasm), encoded by WP_068349392.1 or WP_068353740.1.
- ATP [cytosol] + H2O [cytosol] + Phosphatidylglycerophosphate (dihexadecanoyl, n-C16:0) [cytosol] → ADP [cytosol] + H+ [cytosol] + Phosphate [cytosol] + Phosphatidylglycerophosphate (dihexadecanoyl, n-C16:0) [periplasm]. Phosphatidylglycerophosphate transport via ABC system (n-C16:0, periplasm), encoded by WP_068349392.1 or WP_068353740.1.
- ATP [cytosol] + H2O [cytosol] + Phosphatidylglycerophosphate (dihexadec-9-enoyl, n-C16:1) [cytosol] → ADP [cytosol] + H+ [cytosol] + Phosphate [cytosol] + Phosphatidylglycerophosphate (dihexadec-9-enoyl, n-C16:1) [periplasm]. Phosphatidylglycerophosphate transport via ABC system (n-C16:1, periplasm), encoded by WP_068349392.1 or WP_068353740.1.
- ATP [cytosol] + H2O [cytosol] + Phosphatidylglycerophosphate (dioctadecanoyl, n-C18:0) [cytosol] → ADP [cytosol] + H+ [cytosol] + Phosphate [cytosol] + Phosphatidylglycerophosphate (dioctadecanoyl, n-C18:0) [periplasm]. Phosphatidylglycerophosphate transport via ABC system (n-C18:0, periplasm), encoded by WP_068349392.1 or WP_068353740.1.
- ATP [cytosol] + H2O [cytosol] + Phosphatidylglycerophosphate (dioctadec-11-enoyl, n-C18:1) [cytosol] → ADP [cytosol] + H+ [cytosol] + Phosphate [cytosol] + Phosphatidylglycerophosphate (dioctadec-11-enoyl, n-C18:1) [periplasm]. Phosphatidylglycerophosphate transport via ABC system (n-C18:1, periplasm), encoded by WP_068349392.1 or WP_068353740.1.
- H2O [cytosol] + Diphosphate [cytosol] → 2 Phosphate [cytosol] + H+ [periplasm]. Inorganic diphosphatase (one proton translocation) (periplasm) (EC 3.6.1.1), encoded by WP_068351231.1.
- H+ [periplasm] + Propionate (n-C3:0) [periplasm] → H+ [cytosol] + Propionate (n-C3:0) [cytosol]. H+/Propionate symporter (periplasm), no gene assigned.
- ATP [cytosol] + H2O [cytosol] + L-Prolinylglycine [periplasm] → ADP [cytosol] + H+ [cytosol] + Phosphate [cytosol] + L-Prolinylglycine [cytosol]. L-Prolinylglycine (Pro-Gly) transport via ABC system (periplasm), no gene assigned.
- H+ [periplasm] + L-Proline [periplasm] ⇌ H+ [cytosol] + L-Proline [cytosol]. L-proline reversible transport via proton symport (periplasm), encoded by WP_068350890.1 or WP_068352220.1.
- H+ [periplasm] + Shikimate [periplasm] → H+ [cytosol] + Shikimate [cytosol]. Shikimate transport in via proton symport (periplasm), encoded by WP_068350890.1 or WP_068352220.1.
- ATP [cytosol] + H2O [cytosol] + Sulfoacetate [periplasm] → ADP [cytosol] + H+ [cytosol] + Phosphate [cytosol] + Sulfoacetate [cytosol]. Sulfoacetate transport via ABC system (periplasm), no gene assigned.
- ATP [cytosol] + H2O [cytosol] + Taurine [periplasm] → ADP [cytosol] + H+ [cytosol] + Phosphate [cytosol] + Taurine [cytosol]. Taurine transport via ABC system (periplasm) (EC 3.6.3.36), no gene assigned.
- Zinc [cytosol] + H+ [periplasm] + Potassium [periplasm] → H+ [cytosol] + Potassium [cytosol] + Zinc [periplasm]. Zinc transport out via antiport (periplasm), encoded by WP_068351441.1 and WP_068351444.1 and WP_068351447.1 and WP_068351450.1.
- H+ [periplasm] + Arsenate [periplasm] ⇌ Arsenate [cytosol] + H+ [cytosol]. Arsenate reversible transport via symport (periplasm), no gene assigned.
- Arsenate [cytosol] + Sodium [periplasm] → Sodium [cytosol] + Arsenate [periplasm]. Arsenate transporter via sodium antiport (periplasm), encoded by WP_068349156.1.
- D-Carnitine [periplasm] + H+ [periplasm] ⇌ D-Carnitine [cytosol] + H+ [cytosol]. D-carnitine outward transport (H+ antiport), encoded by WP_068350890.1 or WP_068352220.1.
- D-Carnitine [cytosol] + L-Carnitine [periplasm] → L-Carnitine [cytosol] + D-Carnitine [periplasm]. L-carnitine/D-carnitine antiporter (periplasm), no gene assigned.
- H+ [periplasm] + D Arabinose [periplasm] → H+ [cytosol] + D Arabinose [cytosol]. D-arabinose transport via proton symport (periplasm), no gene assigned.
- H+ [periplasm] + D Arabinose [cytosol] → H+ [cytosol] + D Arabinose [periplasm]. D-arabinose transport via proton antiport (periplasm), encoded by WP_068350864.1.
- L-Threonine [cytosol] + H+ [periplasm] → H+ [cytosol] + L-Threonine [periplasm]. L-threonine efflux transport via proton antiport (periplasm), encoded by WP_068349346.1.
- H+ [periplasm] + L-Threonine [periplasm] ⇌ H+ [cytosol] + L-Threonine [cytosol]. L-threonine reversible transport via proton symport (periplasm), no gene assigned.

Genes: WP_082925473.1, WP_068350368.1, WP_068349156.1, WP_068349475.1, WP_068351441.1, WP_068351444.1, WP_068351447.1, WP_068351450.1, WP_068350890.1, WP_068352220.1, WP_068349810.1, WP_068350864.1, WP_068352452.1, WP_068350871.1, WP_068352170.1, WP_068350706.1, WP_068350707.1, WP_068353977.1, WP_068353205.1, WP_068353198.1, WP_068350219.1, WP_068350688.1, WP_068350772.1, WP_068349392.1, WP_068353740.1, WP_068351231.1, WP_068349346.1